Thiamine metabolism - Mus pahari (shrew mouse)
KEGG pathway mpah00730
Organism: Mus pahari (shrew mouse) (Eukaryotes > Animals > Mammals > Rodents)
Genes are placed on KEGG's reference pathway by orthology. The organism may not use every step.
Class: Metabolism > Metabolism of cofactors and vitamins

Reactions:
Thiamin monophosphate => Thiamine. Thiamin monophosphate + H2O <=> Thiamine + Orthophosphate (R02135, EC 3.1.3.1, 3.1.3.2). Catalysed by alkaline phosphatase: Alpl (110322797), 110321885, 110321909, 110322118, 110322154; low molecular weight phosphotyrosine protein phosphatase: Acp1 (110324784), 110336841.
Thiamine => Thiamin diphosphate. ATP + Thiamine <=> AMP + Thiamin diphosphate (R00619, EC 2.7.6.2). Catalysed by thiamine pyrophosphokinase: Tpk1 (110315962).
Thiamin diphosphate => Thiamin monophosphate. Thiamin diphosphate + H2O <=> Thiamin monophosphate + Orthophosphate (R00615, EC 3.6.1.15). Catalysed by nucleoside-triphosphatase: Ntpcr (110337707).
Thiamin triphosphate => Thiamin diphosphate. Thiamin triphosphate + H2O <=> Thiamin diphosphate + Orthophosphate (R00618, EC 3.6.1.28). Catalysed by thiamine-triphosphatase: Thtpa (110325225).
Thiamin diphosphate => Thiamin triphosphate. Thiamin diphosphate + ADP <=> Thiamin triphosphate + AMP (R11319, EC 2.7.4.3). Catalysed by adenylate kinase: Ak2 (110323215), Ak4 (110323081), 110335474, Ak7 (110324856), Ak1 (110318769), Ak8 (110319182), Ak5 (110320440).
[Enzyme]-cysteine + L-Cysteine => [Enzyme]-S-sulfanylcysteine. [Enzyme]-cysteine + L-Cysteine <=> [Enzyme]-S-sulfanylcysteine + L-Alanine (R07460, EC 2.8.1.7). Catalysed by cysteine desulfurase: 110329831, Nfs1 (110318124).
